Organism: Corchorus capsularis

Inferred computationally, by protein orthology, from the curated rice pathway; names of forms and residue numbers follow that pathway's proteins.

Steps, following the curated links (steps without a link are placed after those that make their inputs):

1. Tryptophan aminotransferase
Reaction: 2OG + L-Trp => L-Glu + indole-3-pyruvate
Location: cytosol
Catalysed by: Homologues of Tryptophan aminotransferase (LOC_OS05G07720.1), L-tryptophan:2-oxoglutarate transaminase activity (EC 2.6.1.27)
Where:
  2OG = 2-oxoglutarate(2-)
  L-Trp = L-tryptophan zwitterion
  L-Glu = L-glutamate(1-)
  indole-3-pyruvate = 3-(indol-3-yl)pyruvic acid
  Homologues of Tryptophan aminotransferase (LOC_OS05G07720.1) = any of CCACVL1_30761, CCACVL1_14499
Next: step 2

2. Indole-3-pyruvate decarboxylase
Reaction: indole-3-pyruvate => CO2 + indole acetaldehyde
Location: cytosol
Catalysed by: Indole-3-pyruvic acid decarboxylase, indolepyruvate decarboxylase activity (EC 4.1.1.74)
Where:
  indole acetaldehyde = indol-3-ylacetaldehyde
  Indole-3-pyruvic acid decarboxylase = any of Homologues of Indole-3-pyruvic acid decarboxylase (LOC_OS07G49250.1), Homologues of tartronate-semialdehyde synthase
  Homologues of Indole-3-pyruvic acid decarboxylase (LOC_OS07G49250.1) = any of CCACVL1_11731, CCACVL1_10482, CCACVL1_22298
  Homologues of tartronate-semialdehyde synthase = any of CCACVL1_10482, CCACVL1_11731, CCACVL1_22298
Next: step 9

3. indole-3-pyruvate+O2+NADPH+H+->indole-3-acetate+CO2+NADP++H2O
Reaction: indole-3-pyruvate + O2 + NADPH + H+ => IAA + CO2 + NADP+ + H2O
Location: cytosol
Where:
  IAA = indole-3-acetic acid

4. L-tryptophan+NADPH+O2->indole-3-acetaldoxime+CO2+NADP++H2O
Reaction: L-Trp + NADPH + H+ + O2 => indole-3-acetaldoxime + CO2 + NADP+ + H2O
Location: cytosol
Catalysed by: Homologues of Tryptophan monooxygenase (LOC_OS04G08828.1), tryptophan N-monooxygenase activity (EC 1.14.14.156)
Where:
  indole-3-acetaldoxime = indol-3-ylacetaldehyde oxime
  Homologues of Tryptophan monooxygenase (LOC_OS04G08828.1) = any of CCACVL1_23464, CCACVL1_03796
Next: step 5, step 9

5. indole-3-acetaldoxime->indole-3-acetonitrile+H2O
Reaction: indole-3-acetaldoxime => indole-3-acetonitrile + H2O
Location: cytosol
Catalysed by: Homologues of Indole-3-acetaldoxime dehydratase (LOC_OS01G12750.1), indoleacetaldoxime dehydratase activity (EC 4.8.1.3)
Where:
  Homologues of Indole-3-acetaldoxime dehydratase (LOC_OS01G12750.1) = any of CCACVL1_01753, CCACVL1_02478, CCACVL1_20365
Next: step 6

6. indole-3-acetonitrile+H2O->ammonia+indole-3-acetate
Reaction: indole-3-acetonitrile + H2O => NH3 + IAA
Location: cytosol
Catalysed by: Homologues of Indole-3-acetonitrile nitrilase (LOC_OS02G42330.1), nitrilase activity (EC 3.5.5.1)
Where:
  Homologues of Indole-3-acetonitrile nitrilase (LOC_OS02G42330.1) = any of CCACVL1_03082, CCACVL1_11955

7. Aromatic-L-amino-acid decarboxylase
Reaction: L-Trp => CO2 + tryptamine
Location: cytosol
Catalysed by: Tryptophan decarboxylase, aromatic-L-amino-acid decarboxylase activity (EC 4.1.1.28)
Where:
  Tryptophan decarboxylase = any of CCACVL1_06058, Homologues of Tryptophan decarboxylase (LOC_OS10G26110.1), CCACVL1_22631
  Homologues of Tryptophan decarboxylase (LOC_OS10G26110.1) = any of CCACVL1_24130, CCACVL1_10727, CCACVL1_24129
Next: step 8, step 10
Leads on, in another pathway, to: Strictosidine synthase

8. tryptamine+H2O+O2->ammonia+indole acetaldehyde+H2O2
Reaction: tryptamine + H2O + O2 => NH3 + indole acetaldehyde + H2O2
Location: cytosol
Catalysed by: Homologues of Amine oxidase, primary methylamine oxidase activity (EC 1.4.3.21)
Where:
  Homologues of Amine oxidase = any of CCACVL1_23688, CCACVL1_23689, CCACVL1_23680, CCACVL1_23687, CCACVL1_23684
Next: step 9

9. Indole-3-acetaldehyde oxidase
Reaction: indole acetaldehyde + O2 + H2O => IAA + H2O2
Location: cytosol
Catalysed by: Homologues of Indole-3-acetaldehyde oxidase (LOC_OS07G18120.1), indole-3-acetaldehyde oxidase activity (EC 1.2.3.7)
Where:
  Homologues of Indole-3-acetaldehyde oxidase (LOC_OS07G18120.1) = any of CCACVL1_07217, CCACVL1_07221, CCACVL1_07223, CCACVL1_01971, CCACVL1_07226, CCACVL1_18441

10. tryptamine+O2+NADPH->N-hydroxyl-tryptamine+H2O+NADP+
Reaction: tryptamine + O2 + NADPH + H+ => N-hydroxyl-tryptamine + H2O + NADP+
Location: cytosol
Catalysed by: YUCCA like, oxidoreductase activity, acting on paired donors, with incorporation or reduction of molecular oxygen, NAD(P)H as one donor, and incorporation of one atom of oxygen (EC 1.14.13)
Where:
  YUCCA like = any of CCACVL1_29231, Homologues of flavin monooxygenase (LOC_OS01G53200.1)
  Homologues of flavin monooxygenase (LOC_OS01G53200.1) = any of CCACVL1_23192, CCACVL1_02417

Genes (31): CCACVL1_01753, CCACVL1_01971, CCACVL1_02417, CCACVL1_02478, CCACVL1_03082, CCACVL1_03796, CCACVL1_06058, CCACVL1_07217, CCACVL1_07221, CCACVL1_07223, CCACVL1_07226, CCACVL1_10482, CCACVL1_10727, CCACVL1_11731, CCACVL1_11955, CCACVL1_14499, CCACVL1_18441, CCACVL1_20365, CCACVL1_22298, CCACVL1_22631, CCACVL1_23192, CCACVL1_23464, CCACVL1_23680, CCACVL1_23684, CCACVL1_23687, CCACVL1_23688, CCACVL1_23689, CCACVL1_24129, CCACVL1_24130, CCACVL1_29231, CCACVL1_30761

These steps make up the pathway: IAA biosynthesis I
Plant Reactome R-CCP-1119486; GO: obsolete indoleacetic acid biosynthetic process via tryptophan (GO:0009848)

Parent pathway: Hormone signaling, transport, and metabolism